Organism: Aquisphaera giovannonii OJF2, genome GCF_008087625.1 (Planctomycetota); 13 of 25 orthologous groups of one pathway present.

- TssA, Type VI secretion system cap component TssA/VasJ/EvfE, contains ImpA_N domain (COG3515): OJF2_RS11405 (WP_148593825.1, 355 aa)
- TssB, Type VI secretion system sheath component TssB/VipA/Hcp2 (COG3516): OJF2_RS11400 (WP_148593824.1, 174 aa)
- TssC, Type VI secretion system sheath component TssC/VipB (COG3517): OJF2_RS11395 (WP_148593823.1, 495 aa)
- TssD, Type VI secretion system tube protein TssD/Hcp (COG3157): OJF2_RS11390 (WP_168221733.1, 164 aa)
- TssE, Type VI secretion system baseplate component TssE (COG3518): OJF2_RS11380 (WP_148593820.1, 160 aa)
- TssF, Type VI secretion system baseplate component TssF/VasA (COG3519): OJF2_RS11375 (WP_148593819.1, 619 aa)
- TssG, Type VI secretion system baseplate component TssG (COG3520): OJF2_RS11370 (WP_148593818.1, 394 aa)
- TssI, Type VI secretion system spike component VgrG/TssI (COG3501): OJF2_RS08375 (WP_168221676.1, 761 aa), OJF2_RS08835 (WP_148593116.1, 797 aa)
- TssK, Type VI secretion system baseplate component TssK/ImpJ/VasE (COG3522): OJF2_RS07470 (WP_148592664.1, 478 aa)
- TssL, Type VI secretion system membrane component TssL/VasF/DotU (COG3455): OJF2_RS07465 (WP_148592662.1, 220 aa)
- TssM, Type VI secretion system membrane component TssM/ImcF/VasK (COG3523): OJF2_RS07460 (WP_148592660.1, 526 aa)
- PAAR, Type VI secretion system tip component, contains N-terminal Pro-Ala-Ala-Arg (PAAR) domain (COG4104): OJF2_RS08365 (WP_148592961.1, 96 aa), OJF2_RS08820 (WP_148593113.1, 128 aa)
- TagJ, Type VI secretion system component TagJ/ImpE (COG4455): OJF2_RS11385 (WP_148593821.1, 262 aa)
Not found in this genome: TssJ (COG3521), TssN (COG6047), TssO (COG6048), Fha1 (COG3456), TagF (COG3913), TagO (COG6040), Tai4 (COG6045), Tsi6 (COG6042), Tsi6 (COG6043), TsiV (COG6046), Tae4 (COG6044), VasL (COG6041)

Pathway or system: Type VI secretion system.
